Organism: Allobosea thiooxidans. Proteins placed by automatic annotation (unreviewed entries).

Sub-pathway: dimethylallyl diphosphate from (2E)-4-hydroxy-3-methylbutenyl diphosphate
Step 1 of 1: 4-hydroxy-3-methylbut-2-enyl diphosphate reductase (EC 1.17.7.4). Genes: ispH (ARD30_22025, A0A0Q3LYD0)
  dimethylallyl diphosphate + 2 oxidized [2Fe-2S]-[ferredoxin] + H2O = (2E)-4-hydroxy-3-methylbut-2-enyl diphosphate + 2 reduced [2Fe-2S]-[ferredoxin] + 2 H(+) [RHEA:24825]
  isopentenyl diphosphate + 2 oxidized [2Fe-2S]-[ferredoxin] + H2O = (2E)-4-hydroxy-3-methylbut-2-enyl diphosphate + 2 reduced [2Fe-2S]-[ferredoxin] + 2 H(+) [RHEA:24488]

Pathway: dimethylallyl diphosphate biosynthesis (isoprenoid biosynthesis) in Allobosea thiooxidans.
